One subsystem of Gut microbiome atlas model msp_0293, a genome-scale metabolic model of unclassified Bacteroides (metagenomic species pangenome msp_0293): 18 reactions.
The model file names no subsystems; reactions are grouped by the subsystem or pathway that their identifiers have in BiGG, VMH, KEGG or MetaCyc, so a group may be only a fragment of its pathway.

1. L-Tyrosine:tRNA(Tyr) ligase (AMP-forming), EC 6.1.1.1
   ATP + H+ + L-Tyrosine + tRNA(Tyr) -> PPi + AMP + L-Tyrosyl-tRNA(Tyr)  (cytosol)

2. L-Alanine:tRNA(Ala) ligase (AMP-forming), EC 6.1.1.7
   ATP + L-Alanine + H+ + tRNA(Ala) -> PPi + AMP + L-Alanyl-tRNA  (cytosol)

3. L-Arginine:tRNA(Arg) ligase (AMP-forming), EC 6.1.1.19
   ATP + L-Arginine + H+ + tRNA(Arg) -> PPi + AMP + L-Arginyl-tRNA  (cytosol)

4. L-Asparagine:tRNA(Asn) ligase (AMP-forming), EC 6.1.1.22
   ATP + H+ + L-Asparagine + tRNA(Asn) -> PPi + AMP + Asn-tRNA(Asn)  (cytosol)

5. L-Cysteine:tRNA(Cys) ligase (AMP-forming), EC 6.1.1.16
   ATP + H+ + L-Cysteine + tRNA(Cys) -> PPi + AMP + L-Cysteinyl-tRNA(Cys)  (cytosol)

6. L-Glutamine:tRNA(Gln) ligase (AMP-forming), EC 6.1.1.18
   ATP + L-Glutamine + H+ + tRNA(Gln) -> PPi + AMP + Gln-tRNA(Gln)  (cytosol)

7. Glycine:tRNA(Gly) ligase (AMP-forming), EC 6.1.1.14
   ATP + Glycine + H+ + tRNA(Gly) -> PPi + AMP + Glycyl-tRNA(Gly)  (cytosol)

8. L-Histidine:tRNA(His) ligase (AMP-forming), EC 6.1.1.21
   ATP + H+ + L-Histidine + tRNA(His) -> PPi + AMP + L-Histidyl-tRNA(His)  (cytosol)

9. L-Isoleucine:tRNA(Ile) ligase (AMP-forming), EC 6.1.1.5
   ATP + H+ + L-Isoleucine + tRNA(Ile) -> PPi + AMP + L-Isoleucyl-tRNA(Ile)  (cytosol)

10. L-Leucine:tRNA(Leu) ligase (AMP-forming), EC 6.1.1.4
   ATP + H+ + L-Leucine + tRNA(Leu) -> PPi + AMP + L-Leucyl-tRNA  (cytosol)

11. L-Methionine:tRNAMet ligase (AMP-forming), EC 6.1.1.10
   ATP + L-Methionine + H+ + tRNA(Met) -> PPi + AMP + L-Methionyl-tRNA  (cytosol)

12. L-Phenylalanine:tRNA(Ala) ligase (AMP-forming), EC 6.1.1.20
   ATP + L-Phenylalanine + H+ + tRNA(Phe) -> PPi + AMP + L-Phenylalanyl-tRNA(Phe)  (cytosol)

13. L-Proline:tRNA(Pro) ligase (AMP-forming), EC 6.1.1.15
   ATP + H+ + L-Proline + tRNA(Pro) -> PPi + AMP + L-Prolyl-tRNA(Pro)  (cytosol)

14. L-Serine:tRNA(Ser) ligase (AMP-forming), EC 6.1.1.11
   ATP + L-Serine + tRNA(Ser) -> PPi + AMP + L-Seryl-tRNA(Ser)  (cytosol)

15. L-Threonine:tRNA(Thr) ligase (AMP-forming), EC 6.1.1.3
   ATP + L-Threonine + tRNA(Thr) -> PPi + AMP + L-Threonyl-tRNA(Thr)  (cytosol)

16. L-Tryptophan -tRNA(Trp) ligase (AMP-forming), EC 6.1.1.2
   ATP + L-Tryptophan + H+ + tRNA(Trp) -> PPi + AMP + L-Tryptophanyl-tRNA(Trp)  (cytosol)

17. L-Valine:tRNAVal ligase (AMP-forming), EC 6.1.1.9
   ATP + H+ + L-Valine + tRNA(Val) -> PPi + AMP + L-Valyl-tRNA(Val)  (cytosol)

18. L-Aspartate:tRNA(Asp) ligase (AMP-forming), EC 6.1.1.12, 6.1.1.23
   ATP + L-Aspartate + H+ + tRNA(Asp) -> PPi + AMP + L-Aspartyl-tRNA(Asp)  (cytosol)

Subsystem: Aminoacyl-tRNA biosynthesis